Listeria monocytogenes CFSAN023463
==================================

Carbohydrate-active enzymes of this genome, by CAZy family (locus or protein name [GenBank protein]).
Taxonomy ID: 1639
Lineage: cellular organisms; Bacteria; Bacillati; Bacillota; Bacilli; Caryophanales; Listeriaceae; Listeria
Glycoside Hydrolases (GH) in 51 proteins; GlycosylTransferases (GT) in 18 proteins; Carbohydrate Esterases (CE) in 3 proteins; Auxiliary Activitys (AA) in 1 proteins; Carbohydrate-Binding Modules (CBM) in 9 proteins

GH1 (11): KO21_02140 [AKP37545.1]; KO21_14125 [AKP39813.1]; KO21_01895 [AKP37499.1]; KO21_03110 [AKP37731.1]; KO21_14175 [AKP39823.1]; KO21_04915 [AKP38074.1]; KO21_01630 [AKP37449.1]; KO21_01775 [AKP37477.1]; KO21_00110 [AKP37176.1]; KO21_03965 [AKP37895.1]; KO21_01555 [AKP37436.1]
GH3 (2): KO21_09030 [AKP38852.1]; KO21_14230 [AKP39834.1]
GH4 (3): KO21_11950 [AKP39414.1]; KO21_02920 [AKP37694.1]; KO21_02850 [AKP37680.1]
GH13 (7): KO21_01525 [AKP37430.1]; KO21_13990 [AKP39786.1]; KO21_06535 [AKP38388.1]; KO21_04605 [AKP38019.1]; KO21_01530 [AKP37431.1]; KO21_14520 [AKP39889.1]; KO21_01075 [AKP37360.1]
GH18 (1): KO21_09815 [AKP39004.1]
GH18+CBM5 (1): KO21_00695 [AKP37288.1]
GH23 (1): KO21_03855 [AKP37874.1]
GH31 (2): KO21_01065 [AKP37358.1]; KO21_01070 [AKP37359.1]
GH31+CBM35+CBM35+CBM61 (1): KO21_12495 [AKP39503.1]
GH38 (5): KO21_10455 [AKP39128.1]; KO21_13985 [AKP39785.1]; KO21_10445 [AKP39126.1]; KO21_02440 [AKP37602.1]; KO21_02320 [AKP37578.1]
GH65 (2): KO21_11040 [AKP39243.1]; KO21_14485 [AKP39882.1]
GH73 (5): KO21_06320 [AKP38346.1]; KO21_13260 [AKP39641.1]; KO21_05690 [AKP38225.1]; KO21_06325 [AKP38347.1]; KO21_11480 [AKP39324.1]
GH73+CBM50+CBM50+CBM50+CBM50 (1): KO21_13765 (MurA) [AKP39742.1]
GH76 (1): KO21_04090 [AKP37919.1]
GH94 (1): KO21_09025 [AKP38851.1]
GH125 (2): KO21_04070 [AKP37915.1]; KO21_10440 [AKP39125.1]
GH126 (1): KO21_09970 [AKP39034.1]
GH130 (1): KO21_04615 [AKP38021.1]
GH140 (1): KO21_05510 [AKP38190.1]
GH170 (1): KO21_08975 [AKP38841.1]
GT2 (7): KO21_05735 [AKP38234.1]; KO21_14085 [AKP39805.1]; KO21_05700 [AKP38227.1]; KO21_04990 [AKP38089.1]; KO21_03710 [AKP37846.1]; KO21_05710 [AKP38229.1]; KO21_02885 [AKP37687.1]
GT4 (2): KO21_13050 [AKP39608.1]; KO21_13045 [AKP39607.1]
GT26 (1): KO21_12885 [AKP39576.1]
GT28 (1): KO21_10595 [AKP39156.1]
GT51 (2): KO21_11610 [AKP39348.1]; KO21_09865 [AKP39014.1]
GT108 (1): KO21_04610 [AKP38020.1]
GT119 (4): KO21_13745 [AKP39738.1]; KO21_12390 (RodA) [AKP39483.1]; KO21_12395 (RodA) [AKP39484.1]; KO21_13740 [AKP39737.1]
CE4 (1): KO21_02385 [AKP37591.1]
CE9 (2): KO21_05105 [AKP38111.1]; KO21_10970 [AKP39229.1]
AA10+CBM5+CBM5 (1): KO21_12615 [AKP39525.1]
CBM34+GH13 (1): KO21_11065 [AKP39248.1]
CBM50 (1): KO21_04700 [AKP38036.1]
CBM50+CBM50 (2): KO21_12890 [AKP39577.1]; KO21_03150 [AKP37738.1]